N(7)-methylguanine-tRNA biosynthesis in Sphingobacterium lactis

Class: tRNA modification. Proteins placed by automatic annotation (unreviewed entries).

Member: tRNA (guanine(46)-N(7))-methyltransferase (EC 2.1.1.33). Genes: trmB (SAMN05421877_101404, A0A1H5SWL7)
  guanosine(46) in tRNA + S-adenosyl-L-methionine = N(7)-methylguanosine(46) in tRNA + S-adenosyl-L-homocysteine [RHEA:42708]
